Organism: Acidithiobacillus ferrooxidans. Proteins placed by automatic annotation (unreviewed entries).

Member: anhydro-N-acetylmuramic acid kinase (EC 2.7.1.170). Genes: anmK (DN052_07295, A0A2W1KJZ9)
  1,6-anhydro-N-acetyl-beta-muramate + ATP + H2O = N-acetyl-D-muramate 6-phosphate + ADP + H(+) [RHEA:24952]
Member: UDP-N-acetylmuramate L-alanyl-gamma-D-glutamyl-meso-2,6-diaminoheptanedioate ligase (EC 6.3.2.45). Genes: mpl (A4H96_06310, A0A179BJZ8), mpl (DN052_04435, A0A2W1K762)
  UDP-N-acetyl-alpha-D-muramate + L-alanyl-gamma-D-glutamyl-meso-2,6-diaminopimelate + ATP = UDP-N-acetyl-alpha-D-muramoyl-L-alanyl-gamma-D-glutamyl-meso-2,6-diaminopimelate + ADP + phosphate + H(+) [RHEA:29563]
Other members. Genes: nagZ (A4H96_08500, A0A179BIX8), nagZ (DN052_10440, A0A2W1KNC4)

Pathway: peptidoglycan recycling (cell wall biogenesis) in Acidithiobacillus ferrooxidans.
